FAD biosynthesis in Paenilisteria riparia FSL S10-1204

Class: Cofactor biosynthesis. Proteins placed by automatic annotation (unreviewed entries).

Sub-pathway: FAD from FMN
Step 1 of 1: FAD synthase (EC 2.7.7.2). Genes: PRIP_01374 (W7D4P5)
  FMN + ATP + H(+) = FAD + diphosphate [RHEA:17237]
Step 1 of 1: FAD synthase (EC 2.7.7.2); riboflavin kinase (EC 2.7.1.26). Genes: PRIP_02888 (W7DFX9)
  FMN + ATP + H(+) = FAD + diphosphate [RHEA:17237]
  riboflavin + ATP = FMN + ADP + H(+) [RHEA:14357]
